Pathway: Tryptophan metabolism - Neisseria lisongii
KEGG pathway nls00380
Organism: Neisseria lisongii (Prokaryotes > Bacteria > Betaproteobacteria > Neisseria)
Projected from a reference pathway through KEGG orthologs, so not all of it need apply to this organism.
Class: Metabolism > Amino acid metabolism

## Reactions
* 3-Hydroxyanthranilate => Cinnavalininate. 2 3-Hydroxyanthranilate + 4 Oxygen <=> Cinnavalininate + 2 Superoxide + 2 Hydrogen peroxide + 2 H+ (R02670, EC 1.11.1.6). Catalysed by catalase: PJU73_06395.
* 2-Oxoadipate => Glutaryl-CoA. 2-Oxoadipate + CoA + NAD+ <=> Glutaryl-CoA + CO2 + NADH + H+ (R01933, EC 1.2.1.-). Catalysed by dihydrolipoyl dehydrogenase: lpdA (PJU73_05805), lpdA (PJU73_03300), PJU73_04865; 2-oxoglutarate dehydrogenase E2 component (dihydrolipoamide succinyltransferase): odhB (PJU73_05810).
